Amino acids and related molecules in Nitratireductor basaltis RR3 28
Subsystem of EMBL GEMs Nitratireductor basaltis RR3 28, a genome-scale metabolic model of Nitratireductor basaltis RR3 28. It holds 12 reactions and 9 genes.
The model file names no subsystems; reactions are grouped by the subsystem or pathway that their identifiers have in BiGG, VMH, KEGG or MetaCyc, so a group may be only a fragment of its pathway.

1. Arginase, EC 3.5.3.1
   L-Arginine + H2O -> Urea + L Ornithine  (cytosol)
   Genes: WP_075997421.1

2. Ornithine carbamoyltransferase, EC 2.1.3.3
   Carbamoyl phosphate + L Ornithine <-> L-Citrulline + H+ + Phosphate  (cytosol)
   Genes: WP_075995500.1

3. Imidazoleglycerol phosphate dehydratase, EC 4.2.1.19
   D-erythro-1-(Imidazol-4-yl)glycerol 3-phosphate + H+ -> H2O + 3-(Imidazol-4-yl)-2-oxopropyl phosphate  (cytosol)
   Genes: WP_075997677.1

4. Histidinol phosphate transaminase, EC 2.6.1.9
   L-Glutamate + 3-(Imidazol-4-yl)-2-oxopropyl phosphate -> 2-Oxoglutarate + H+ + L-Histidinol phosphate  (cytosol)
   Genes: WP_075997598.1 or WP_075997679.1

5. Methylmalonate semialdehyde dehydrogenase  acylating
   Coenzyme A + Nicotinamide adenine dinucleotide + S Methylmalonate semialdehyde -> CO2 + Nicotinamide adenine dinucleotide - reduced + Propanoyl-CoA  (cytosol)

6. Phosphoribosyl AMP cyclohydrolase, EC 3.5.4.19
   H+ + H2O + 1-(5-Phosphoribosyl)-AMP -> 1-(5-Phosphoribosyl)-5-[(5-phosphoribosylamino)methylideneamino]imidazole-4-carboxamide  (cytosol)
   Genes: WP_075996435.1

7. O succinylhomoserine lyase  methanethiol, EC 4.2.99.9
   O-Succinyl-L-homoserine + Methanethiol -> H+ + L-Methionine + Succinate  (cytosol)

8. L methionine R oxide  H2O2
   Hydrogen peroxide + L-Methionine -> H2O + L methionine R oxide  (cytosol)
   Genes: WP_075995717.1

9. L methionine R oxide reductase  trdrd
   Reduced thioredoxin + L methionine R oxide -> H2O + L-Methionine + Oxidized thioredoxin  (cytosol)
   Genes: WP_075995717.1

10. L methionine S oxide reductase  H2O2
   Hydrogen peroxide + L-Methionine -> H2O + L Methionine S oxide  (cytosol)
   Genes: WP_075997545.1

11. L methionine S oxide reductase  trdrd, EC 1.8.4.13, 1.8.4.14
   Reduced thioredoxin + L Methionine S oxide -> H2O + L-Methionine + Oxidized thioredoxin  (cytosol)
   Genes: WP_075997545.1

12. Tryptophanase  L cysteine, EC 4.4.1.1, 4.4.1.28, 4.4.1.8
   L-Cysteine + H2O -> H+ + Hydrogen sulfide + Ammonium + Pyruvate  (cytosol)
   Genes: WP_075996254.1

Genes: WP_075997421.1, WP_075997598.1, WP_075997679.1, WP_075997677.1, WP_075995717.1, WP_075997545.1, WP_075995500.1, WP_075996435.1, WP_075996254.1